# Cell cycle organisation > mitosis and meiosis > meiotic recombination > meiotic double strand break initiation > accessory protein (PRD3/PAIR1)

Organism: Lotus japonicus
Source: MapMan bin assignment (PLAZA 5.0)

Genes assigned to this bin (1):
- Lj3g0021061

Identifier: 13.3.5.2.4
Parent bin: Cell cycle organisation > mitosis and meiosis > meiotic recombination > meiotic double strand break initiation
